SNRNP40
Organism: Homo sapiens

Predicted complexes listed under this subunit:
- GGCT, SNRNP40, RSRC1, TFIP11, PAXBP1 [hu.MAP2]
- SART1, CD2BP2, TXNL4A, USP39, SNRNP40, DDX23 [hu.MAP]
- TBL1X, HSP90AB2P, SNRNP40, GID8, RALY [Havugimana2012]
- GGCT, MTA2, MDC1, SNRNP40, RSRC1, TFIP11, PAXBP1, TSSC4 [hu.MAP2]
- NOP56, FBL, KRR1, PWP2, WDR75, NGDN, WDR36, UTP4, SNRNP40, NOL10, NAT10, ESF1, AATF, ABT1, NOP58 [Compleat, NetworkBlast]
- MPHOSPH10, UTP20, BMS1, PWP2, UTP15, EMG1, UTP4, SNRNP40, CMSS1, NOL6, PNO1, IMP3, AATF, UTP6, DDX52 [Compleat, NetworkBlast]
- MPHOSPH10, RRP9, UTP20, WDR75, WDR36, UTP15, EMG1, UTP4, SNRNP40, IMP4, TEP1, NOC4L, NAT10, IMP3, UTP6 [Compleat, NetworkBlast]
- MPHOSPH10, RRP9, UTP20, BYSL, WDR75, WDR36, UTP15, EMG1, UTP4, SNRNP40, NOC4L, PNO1, IMP3, UTP6, DIMT1 [Compleat, NetworkBlast]
- MPHOSPH10, RRP9, UTP20, TBL3, WDR75, WDR36, UTP15, EMG1, UTP4, SNRNP40, IMP4, NOC4L, HEATR1, IMP3, UTP6 [Compleat, NetworkBlast]
- MPHOSPH10, RRP9, BMS1, WDR75, UTP4, SNRNP40, IMP4, NOC4L, HEATR1, USP42, IMP3, AATF, UTP6, DIMT1, MAGED1 [Compleat, NetworkBlast]
- MPHOSPH10, NOP56, TBL3, WDR75, WDR36, UTP15, UTP4, SNRNP40, IMP4, HEATR1, NOL6, IMP3, UTP6, NOP58, UTP18 [Compleat, NetworkBlast]
- MPHOSPH10, WDR46, RRP9, BMS1, WDR75, WDR36, UTP4, SNRNP40, NOC4L, HEATR1, NOL6, IMP3, UTP6, DIMT1, RRP7A [Compleat, NetworkBlast]
- MPHOSPH10, WDR46, RRP9, DKC1, BMS1, NOP9, WDR75, WDR36, UTP4, SNRNP40, HEATR1, NOL6, USP42, DIMT1, RRP7A [Compleat, NetworkBlast]
- MPHOSPH10, WDR46, NOP14, KRR1, BYSL, WDR75, WDR36, UTP15, EMG1, SNRNP40, NOL10, NOC4L, DCAF13, IMP3, UTP6 [Compleat, NetworkBlast]